Organism: Paraburkholderia humisilvae. Proteins placed by automatic annotation (unreviewed entries).

Sub-pathway: 2-oxobutanoate from L-threonine
Step 1 of 1: threonine ammonia-lyase (EC 4.3.1.19). Genes: ilvA (LMG29542_03228, A0A6J5DXN6)
  L-threonine = 2-oxobutanoate + NH4(+) [RHEA:22108]

Sub-pathway: L-isoleucine from 2-oxobutanoate
Step 1 of 4: acetolactate synthase (EC 2.2.1.6). Genes: ilvB (LMG29542_01099, A0A6J5D692), ilvI_2 (LMG29542_07191, A0A6J5F3A7), ilvH (LMG29542_07190, A0A6J5F3A9)
  2 pyruvate + H(+) = (2S)-2-acetolactate + CO2 [RHEA:25249]
Step 2 of 4: ketol-acid reductoisomerase (NADP(+)) (EC 1.1.1.86); ketol-acid reductoisomerase [NAD(P)(+)] (EC 1.1.1.383). Genes: ilvC (LMG29542_02991, A0A6J5DS03)
  (2R)-2,3-dihydroxy-3-methylbutanoate + NADP(+) = (2S)-2-acetolactate + NADPH + H(+) [RHEA:22068]
  (2R,3R)-2,3-dihydroxy-3-methylpentanoate + NADP(+) = (S)-2-ethyl-2-hydroxy-3-oxobutanoate + NADPH + H(+) [RHEA:13493]
Step 3 of 4: dihydroxy-acid dehydratase (EC 4.2.1.9). Genes: ilvD (LMG29542_06109, A0A6J5ES77)
  (2R)-2,3-dihydroxy-3-methylbutanoate = 3-methyl-2-oxobutanoate + H2O [RHEA:24809]
  (2R,3R)-2,3-dihydroxy-3-methylpentanoate = (S)-3-methyl-2-oxopentanoate + H2O [RHEA:27694]
Step 4 of 4: branched-chain-amino-acid transaminase (EC 2.6.1.42). Genes: ilvE (LMG29542_03117, A0A6J5DUS2)
  L-isoleucine + 2-oxoglutarate = (S)-3-methyl-2-oxopentanoate + L-glutamate [RHEA:24801]
  L-leucine + 2-oxoglutarate = 4-methyl-2-oxopentanoate + L-glutamate [RHEA:18321]
  L-valine + 2-oxoglutarate = 3-methyl-2-oxobutanoate + L-glutamate [RHEA:24813]

Pathway: L-isoleucine biosynthesis (amino-acid biosynthesis) in Paraburkholderia humisilvae.
